Fatty acid and lipid metabolism

Organism: Eragrostis tef
Source: Plant Reactome R-ETE-3906998; GO: lipid metabolic process (GO:0006629)

Inferred computationally, by protein orthology, from the curated rice pathway; names of forms and residue numbers follow that pathway's proteins.

Parent pathway: Metabolism and regulation
Child pathways:
- Choline biosynthesis I (followed by: Choline biosynthesis III)
- Choline biosynthesis III
- Acyl-CoA synthetase pathway
- Cholesterol biosynthesis I
- Cholesterol biosynthesis II (via 24,25-dihydrolanosterol)
- Cholesterol biosynthesis III (via desmosterol)
- Glycolipid desaturation
- Lipid-A-precursor biosynthesis
- Cardiolipin biosynthesis
- Phospholipid biosynthesis I
- Sphingolipid metabolism

Members (sub-pathways included) (75): Et_10A_001005, Et_10A_001354, Et_10B_003172, Et_10B_003481, Et_1A_006627, Et_1A_007056, Et_1A_007404, Et_1A_007979, Et_1A_008250, Et_1A_008429, Et_1A_009419, Et_1B_011474, Et_1B_011866, Et_1B_012207, Et_1B_012782, Et_1B_013074, Et_1B_013244, Et_1B_014267, Et_2A_015433, Et_2A_015874, Et_2A_017227, Et_2B_019617, Et_2B_019979, Et_2B_021220, Et_2B_022381, Et_3A_025006, Et_3A_025032, Et_3A_025151, Et_3A_025179, Et_3A_025189, Et_3A_025926, Et_3A_025959, Et_3A_025995, Et_3A_026053, Et_3A_026081, Et_3B_029386, Et_3B_029407, Et_3B_029536, Et_3B_029572, Et_3B_029582, Et_3B_030318, Et_3B_030351, Et_3B_030427, Et_3B_030444, Et_3B_031497, Et_4A_032415, Et_4A_034904, Et_4A_035008, Et_4A_035052, Et_4B_036620, Et_4B_039062, Et_4B_039161, Et_4B_039195, Et_5A_040578, Et_5A_041062, Et_5A_041846, Et_5A_042320, Et_5B_043391, Et_5B_044524, Et_5B_044989, Et_6A_046207, Et_6A_046532, Et_6A_047025, Et_6A_047237, Et_6B_048622, Et_6B_049057, Et_6B_049197, Et_7A_052492, Et_7B_055119, Et_9A_062410, Et_9A_062435, Et_9A_062500, Et_9B_064986, Et_9B_065015, Et_9B_065064